EMBL GEMs Anaerotignum neopropionicum DSM 3847: 4 hydroxyphenylacetate catabolism
Organism: Anaerotignum neopropionicum DSM 3847
6 reactions and 2 genes.
The model file names no subsystems; reactions are grouped by the subsystem or pathway that their identifiers have in BiGG, VMH, KEGG or MetaCyc, so a group may be only a fragment of its pathway.

reaction | equation | compartment | EC | gene rule | PMID
4HOXPACMOF: 4 hydroxyphenylacetate 3 monooxygenase FADH2 | FADH2 + O2 + 4-Hydroxyphenylacetate -> FAD + H2O + 3-4-Dihydroxyphenylacetate | cytosol | 1.14.14.9 | - | -
DHPDO: 3 4 dihydroxyphenylacetate 2 3 dioxygenase | O2 + 3-4-Dihydroxyphenylacetate -> H+ + 2-Hydroxy-5-carboxymethylmuconate-Semialdehyde | cytosol | 1.13.11.15 | - | -
CMHMI: 5 carboxymethyl 2 hydroxymuconate delta isomerase | 5-Carboxymethyl-2-hydroxymuconate -> 5-Carboxy-2-oxohept-3-enedioate | cytosol | 5.3.3.10 | - | -
OPTCCL: 5 carboxy 2 oxohept 3 enedioate decarboxylation | H+ + 5-Carboxy-2-oxohept-3-enedioate -> CO2 + 2-Hydroxyhepta-2-4-dienedioate | cytosol | - | WP_066083905.1 | -
2HH24DDH: 2hh24dd hydratase | H2O + 2-Hydroxyhepta-2-4-dienedioate -> 4-Hydroxy-2-ketopimelate | cytosol | - | - | -
4H2KPILY: 4h2kpi Lyase | 4-Hydroxy-2-ketopimelate -> Pyruvate + Succinic semialdehyde | cytosol | 4.1.2.52 | WP_066083637.1 | -